D-alanine biosynthesis in Pelagimonas phthalicica

Class: Amino-acid biosynthesis. Proteins placed by automatic annotation (unreviewed entries).

Sub-pathway: D-alanine from L-alanine
Step 1 of 1: alanine racemase (EC 5.1.1.1). Genes: alr (TRP8649_02115, A0A238JCA0)
  L-alanine = D-alanine [RHEA:20249]
